A KEGG organism pathway
Organism: Mustela lutreola (European mink) (Eukaryotes > Animals > Mammals > Carnivora)
Derived from the reference map by orthology, which does not show that the pathway is active here.

[Interactions and regulation (reference wiring, genes placed by orthology)]
* NRCAM binds NRCAM.
* NRCAM activates the complex of NRP2 + PLXNA2 group (PLXNA2, PLXNA3, PLXNA1, PLXNA4), ANK2/ANK3, EZR and KCNQ2/KCNQ3.
* ANK2/ANK3 binds SPTBN4 group (SPTBN4, SPTBN5, SPTBN1, SPTAN1, SPTBN2).
* EZR binds ACTG1/ACTB.
* F11R binds F11R.
* F11R activates AFDN, RAPGEF6/RAPGEF2, the complex of PARD3 + PARD6B/PARD6G/PARD6A + PRKCI and TJP1/TJP2.
* RAPGEF6/RAPGEF2 activates RAP1A/RAP1B.
* AFDN activates RAP1A/RAP1B.
* NFASC binds NRCAM.
* CNTN1/CNTN2 binds NRCAM.
* GLDN binds NRCAM.
* NTN1 binds DCC.
* DCC activates PTK2, NCK1, PAK1 and PLCG1/PLCG2.
* PTK2 activates FYN/SRC.
* FYN/SRC activates RHOA/131811641 [RHOA].
* PLCG1/PLCG2 activates D-myo-Inositol 1,4,5-trisphosphate.
* PAK1 activates CDC42 group (CDC42, 131810066 [CDC42], 131811594 [CDC42], 131833155 [CDC42]) and RAC1.
* NCK1 activates CDC42 group and RAC1.
* NTN1 binds the complex of UNC5D group (UNC5D, UNC5B, UNC5C, UNC5A) + DCC.
* The complex of UNC5D group + DCC activates PTPN11.
* SRC activates the complex of UNC5D group + DCC by phosphorylation.
* PTK2 activates the complex of UNC5D group + DCC by phosphorylation.
* ITGA5/ITGB3 binds F11R.
* ITGAL/ITGB2 binds F11R.
* JAM2/JAM3 binds JAM2.
* JAM2 activates the complex of PARD3 + PARD6B/PARD6G/PARD6A + PRKCI and TJP1/TJP2.
* ITGA4/ITGB1 binds JAM2.
* JAM2/JAM3 binds JAM3.
* JAM3 activates the complex of PARD3 + PARD6B/PARD6G/PARD6A + PRKCI and TJP1/TJP2.
* CXADR binds JAM3.
* ITGAM/ITGB2 binds JAM3.
* L1CAM binds L1CAM.
* L1CAM activates KDR, FGFR1, the complex of NRP1 + PLXNA2 group, ANK2/ANK3, EZR and MAP2.
* MAP2 binds TUBAL3 group (TUBAL3, TUBA8, TUBB1, TUBB6, TUBB4B, TUBB3, TUBB4A, TUBB, TUBB2A, 131810812 [TUBA], 131811241 [TUBA], 131814751 [TUBA], 131819705 [TUBA], 131824412 [TUBA], 131827429 [TUBA], 131838804 [TUBA], 131838805 [TUBA], 131838806 [TUBA], 131834464 [TUBB], 131835737 [TUBB]).
* CNTN1/CNTN2 binds L1CAM.
* GLDN binds NFASC.
* NFASC activates ANK2/ANK3, EZR and SCN8A.
* SLIT1/SLIT2 binds ROBO1/ROBO2.
* ROBO1/ROBO2 activates SRGAP2/SRGAP3/SRGAP1 and ABL1.
* ROBO1/ROBO2 inhibits AKT3/AKT2/AKT1.
* ABL1 inhibits CTNNB1 by phosphorylation.
* CTNNB1 binds CDH2.
* SRGAP2/SRGAP3/SRGAP1 inhibits CDC42 group and RHOA/131811641 [RHOA].
* AKT3/AKT2/AKT1 inhibits GSK3B by phosphorylation.
* GSK3B inhibits CTNNB1 by phosphorylation.
* ROBO3 activates ROBO1/ROBO2.
* ITGAX/ITGB2 binds JAM3.
* ITGA5/ITGB3 binds JAM3.
* IGSF5 binds IGSF5.
* IGSF5 activates MAGI1.
* JAML/JAM3 binds CXADR.
* CXADR activates TJP1, MPDZ, MAGI1 and RAPGEF6.
* MAGI1 activates RAP1A/RAP1B.
* RAPGEF6 activates RAP1A/RAP1B.
* CXADR binds CXADR.
* NRCAM binds NFASC.
* The complex of CNTNAP1 + CNTN1 binds NFASC.
* SLIT2 binds ROBO2.
* ROBO2 inhibits NCK1.
* ROBO2 activates SRGAP2/SRGAP3/SRGAP1.
* SRGAP2/SRGAP3/SRGAP1 inhibits the complex of MYH10 group (MYH10, MYH14, MYH11, MYH9) + MYL9 group (MYL9, MYL6B, MYL6, 131810837 [MYL12], 131810838 [MYL12], 131824425 [MYL12]).
* NCK1 activates the complex of WASL + PAK4 group (PAK4, PAK6, PAK1, PAK2, PAK3, PAK5).
* The complex of WASL + PAK4 group activates ACTG1/ACTB.
* NPHS1 activates NCK1.
* ESAM binds ESAM.
* ESAM activates MAGI1.
* CLMP binds CLMP.
* CLMP activates TJP1.
* JAML binds JAML.
* CXADR binds JAML.
* CNTN1 binds CNTN1.
* CNTN1 activates EPB41L1/EPB41L3/EPB41L2 and FYN.
* EPB41L1/EPB41L3/EPB41L2 binds SPTAN1/SPTBN2.
* NFASC binds CNTN1.
* L1CAM binds CNTN1.
* NRCAM binds CNTN1.
* PTPRZ1 binds CNTN1.
* CNTN2 binds CNTN2.
* CNTN2 activates EPB41L1/EPB41L3/EPB41L2, KCNA1 group (KCNA1, KCNA2, KCNA4, KCNA6) and LYN.
* CNTNAP1 activates CNTN1.
* SLIT2 binds the complex of ROBO1 + ROBO4.
* The complex of ROBO1 + ROBO4 activates UNC5D group, CDC42 group, PXN and GIT1.
* UNC5D group inhibits KDR.
* GIT1 inhibits ARF6.
* ARF6 activates RAC1.
* PXN inhibits ARF6.
* CDC42 group activates BAIAP2.
* BAIAP2 indirectly activates ACTG1/ACTB.
* SLIT3 binds the complex of ROBO1 + ROBO4.
* ITGA4/ITGB1 binds JAML.
* PTPRD/PTPRF/PTPRS binds PTPRD/PTPRF/PTPRS.
* PTPRD/PTPRF/PTPRS activates PPFIA4 group (PPFIA4, PPFIA1, PPFIA3, PPFIA2), the complex of CASKIN2/CASKIN1 + CASK and TRIO.
* PPFIA4 group activates ERC1, RIMS1, GIT1 and GRIP2/GRIP1.
* TRIO activates RHOA/131811641 [RHOA] and RAC1.
* LRFN5/LRFN4 binds PTPRD/PTPRF/PTPRS.
* LRRC4B binds PTPRD/PTPRF/PTPRS.
* LRRC4C binds PTPRF.
* NCAM2/NCAM1 binds CNTN2.
* L1CAM binds CNTN2.
* NRCAM binds CNTN2.
* APP binds CNTN2.
* PTPRZ1 binds CNTN2.
* CNTNAP2 activates CNTN2.
* NPHS1 binds NPHS1 and KIRREL1/KIRREL2/KIRREL3.
* KIRREL1/KIRREL2/KIRREL3 activates CD2AP, TJP1, NCK1, the complex of PARD3 + PARD6B/PARD6G/PARD6A + PRKCI and CASK.
* NCK1 indirectly activates WASL.
* WASL indirectly activates ARPC5L group (ARPC5L, ARPC5, ARPC4, ARPC3, ARPC1B, ARPC1A, ACTR3, ACTR3B, ACTR2, ARPC2, 131826035 [ACTR3]).
* ARPC5L group activates ACTG1/ACTB.
* TJP1 indirectly activates MAGI1/MAGI2.
* MAGI1/MAGI2 activates ACTG1/ACTB.
* CD2AP indirectly activates NPHS2.
* NPHS2 activates TRPC6 and ACTG1/ACTB.
* NPHS1 activates CD2AP, TJP1 and the complex of PARD3 + PARD6B/PARD6G/PARD6A + PRKCI.
* KIRREL1/KIRREL2/KIRREL3 binds NPHS1 and KIRREL1/KIRREL2/KIRREL3.
* NTRK3 binds PTPRS.
* PTPRS activates CTNNB1 by dephosphorylation.
* CTNNB1 binds CDH1/131818685 [CDH1].
* SLITRK1 group (SLITRK1, SLITRK5, SLITRK6, SLITRK2) binds PTPRS.
* IL1RAPL1/IL1RAPL2 binds PTPRD.
* PTPRD activates MTSS2/MTSS1.
* IL1RAP binds PTPRD.
* NLGN2 group (NLGN2, NLGN3, NLGN4X, NLGN1) binds PTPRD.
* MPZ binds MPZ.
* MPZ activates 131828040 [PMP2], PMP22 and MBP.
* FGA/FGB/FGG binds ICAM1.
* ICAM1 indirectly activates PRKCA/PRKCB/PRKCG via Calcium cation.
* ICAM1 indirectly activates RHOA/RAC1/131811641 [RHOA].
* ICAM1 activates MSN/RDX/EZR and ACTN4/ACTN1.
* RHOA/RAC1/131811641 [RHOA] indirectly activates PTK2, BCAR1, PXN and MYLK2 group (MYLK2, MYLK3, MYLK, MYLK4).
* RHOA/RAC1/131811641 [RHOA] activates MSN/RDX/EZR and ACTN4/ACTN1.
* ACTN4/ACTN1 binds ACTG1/ACTB.
* MSN/RDX/EZR binds ACTG1/ACTB.
* PRKCA/PRKCB/PRKCG indirectly activates MAPK13 group (MAPK13, MAPK14, MAPK12, MAPK11), MAPK8/MAPK10/MAPK9 and MAPK1/MAPK3.
* ITGAM/ITGB2 binds ICAM1 and ICAM2.
* ICAM2 activates MSN/RDX/EZR and ACTN4/ACTN1.
* ITGAL/ITGB2 binds ICAM1, ICAM2 and ICAM3.
* ICAM3 activates MSN/RDX/EZR and ACTN4/ACTN1.
* SLITRK1/SLITRK3/SLITRK2 binds PTPRD.
* NECTIN3/NECTIN1/NECTIN4 binds NECTIN1.
* NECTIN1 activates AFDN.
* AFDN activates LMO7, SSX2IP, ACTN4/ACTN1, SORBS1, VCL and CDC42 group.
* SSX2IP activates ACTG1/ACTB.
* LMO7 activates ACTG1/ACTB.
* ACTN4/ACTN1 activates ACTG1/ACTB.
* CDC42 group indirectly activates IQGAP1.
* RAP1A/RAP1B indirectly activates IQGAP1.
* SORBS1 activates ACTG1/ACTB.
* VCL activates ACTG1/ACTB.
* CD96 binds NECTIN1.
* NECTIN3/NECTIN2 binds NECTIN2.
* NECTIN2 activates AFDN.
* TIGIT binds NECTIN2.
* GD1b/D-Galactosyl-N-acetyl-D-galactosaminyl-(N-acetylneuraminyl)-D-galactosyl-D-glucosylceramide/N-Acetylneuraminyl-D-galactosyl-N-acetyl-D-galactosaminyl-(N-acetylneuraminyl)-D-galactosyl-D-glucosylceramide binds MAG.
* MAG activates TUBAL3 group and DYNLL1/DYNLL2.
* CD209 binds ICAM2 and ICAM3.
* SLAMF1 binds SLAMF1.
* SLAMF1 activates SH2D1A, SH2D1B, PTPN6/PTPN11, INPP5D and CSK.
* SH2D1A activates FYN/LCK.
* FYN/LCK activates PRKCQ and INPP5D by phosphorylation.
* INPP5D indirectly activates DOK1/DOK2.
* DOK1/DOK2 indirectly activates RASA1.
* SH2D1B activates FYN.
* FYN activates PLCG1/PLCG2 by phosphorylation.
* PLCG1/PLCG2 indirectly activates Calcium cation.
* PLCG1/PLCG2 indirectly activates MAPK1/MAPK3.
* CD244 binds CD48.
* CD48 activates SH2D1A, SH2D1B, PTPN6/PTPN11, INPP5D and CSK.
* CD226 binds NECTIN2.
* NECTIN3 group (NECTIN3, PVR, NECTIN1, NECTIN2, NECTIN4) binds NECTIN3.
* NECTIN3 activates AFDN.
* TIGIT binds NECTIN3.
* NECTIN1/NECTIN4 binds NECTIN4.
* NECTIN4 activates AFDN.
* CADM4 group (CADM4, CADM1, CADM2, CADM3, NECTIN1) binds CADM3.
* CADM3 activates CASK, MPP3/MPP7/PALS2 and EPB41L1/EPB41L3/EPB41L2.
* MPP3/MPP7/PALS2 indirectly activates ACTG1/ACTB.
* CASK indirectly activates ACTG1/ACTB.
* EPB41L1/EPB41L3/EPB41L2 indirectly activates ACTG1/ACTB.
* CADM1 group (CADM1, CADM2, NECTIN3, CADM3) binds CADM1.
* CADM1 activates CASK, MPP3/MPP7/PALS2 and EPB41L1/EPB41L3/EPB41L2.
* CD2 binds CD48.
* LY9 binds LY9.
* LY9 activates SH2D1A, SH2D1B, PTPN6/PTPN11, INPP5D and CSK.
* CD48 binds CD244.
* CD244 activates SH2D1A, SH2D1B, PTPN6/PTPN11, INPP5D and CSK.
* CD84 binds CD84.
* CD84 activates SH2D1A, SH2D1B, PTPN6/PTPN11, INPP5D and CSK.
* SLAMF6 binds SLAMF6.
* SLAMF6 activates SH2D1A, SH2D1B, PTPN6/PTPN11, INPP5D and CSK.
* SLAMF7 binds SLAMF7.
* SLAMF7 activates SH2D1A, SH2D1B, PTPN6/PTPN11, INPP5D and CSK.
* CRTAM binds CADM1.
* PVR/NECTIN2 binds CD226.
* CD226 activates the complex of ITGAL/ITGB2 + FYN and GRB2.
* GRB2 activates LCP2.
* GRB2 indirectly activates PIK3R3 group (PIK3R3, PIK3R2, PIK3R1, PIK3CD, PIK3CB, PIK3CA).
* PIK3R3 group indirectly activates AKT3/AKT2/AKT1.
* AKT3/AKT2/AKT1 inhibits FOXO1 by phosphorylation.
* LCP2 indirectly activates VAV3/VAV2/VAV1.
* VAV3/VAV2/VAV1 indirectly activates PLCG1/PLCG2.
* CD80 binds CD28.
* CD28 activates PIK3R3 group and GRB2.
* PIK3R3 group indirectly activates PDPK1.
* PDPK1 indirectly activates AKT3/AKT2/AKT1.
* CD86 binds CD28.
* NECTIN3/PVR/NECTIN2 binds TIGIT.
* TIGIT activates GRB2.
* GRB2 activates INPP5D.
* INPP5D indirectly inhibits MAP2K1/MAP2K2, PIK3R3 group and TRAF6.
* PVR/NECTIN1 binds CD96.
* CD96 activates GRB2.

[Genes]
* MYLK2 (131808024): myosin light chain kinase 2, skeletal/cardiac muscle [K00907; EC 2.7.11.18]
* MYLK3 (131817477): myosin light chain kinase 3 isoform X1 [K00907; EC 2.7.11.18]
* MYLK (131824634): myosin light chain kinase, smooth muscle isoform X1 [K00907; EC 2.7.11.18]
* MYLK4 (131834448): myosin light chain kinase family member 4 isoform X1 [K00907; EC 2.7.11.18]
* PIK3CD (131809015): phosphatidylinositol 4,5-bisphosphate 3-kinase catalytic subunit delta isoform isoform X1 [K00922; EC 2.7.1.153]
* PIK3CB (131824589): phosphatidylinositol 4,5-bisphosphate 3-kinase catalytic subunit beta isoform isoform X1 [K00922; EC 2.7.1.153]
* PIK3CA (131824847): phosphatidylinositol 4,5-bisphosphate 3-kinase catalytic subunit alpha isoform [K00922; EC 2.7.1.153]
* PLCG1 (131807620): 1-phosphatidylinositol 4,5-bisphosphate phosphodiesterase gamma-1 isoform X1 [K01116; EC 3.1.4.11]
* CTNNB1 (131824424): catenin beta-1 [K02105]
* PIK3R3 (131810162): phosphatidylinositol 3-kinase regulatory subunit gamma isoform X1 [K02649]
* PIK3R2 (131823754): phosphatidylinositol 3-kinase regulatory subunit beta [K02649]
* PIK3R1 (131832309): phosphatidylinositol 3-kinase regulatory subunit alpha isoform X1 [K02649]
* PRKCA (131815964): protein kinase C alpha type [K02677; EC 2.7.11.13]
* GSK3B (131825080): glycogen synthase kinase-3 beta isoform X1 [K03083; EC 2.7.11.26]
* INPP5D (131827321): phosphatidylinositol 3,4,5-trisphosphate 5-phosphatase 1 [K03084; EC 3.1.3.86]
* TRAF6 (131811444): TNF receptor-associated factor 6 [K03175; EC 2.3.2.27]
* FGA (131831541): fibrinogen alpha chain [K03903]
* FGB (131831534): fibrinogen beta chain [K03904]
* FGG (131831550): fibrinogen gamma chain [K03905]
* PARD3 (131838311): partitioning defective 3 homolog isoform X1 [K04237]
* RASA1 (131832433): ras GTPase-activating protein 1 [K04352]
* RAP1A (131810068): ras-related protein Rap-1A [K04353]
* FGFR1 (131820646): fibroblast growth factor receptor 1 isoform X1 [K04362; EC 2.7.10.1]
* GRB2 (131816784): growth factor receptor-bound protein 2 [K04364]
* MAP2K1 (131835957): dual specificity mitogen-activated protein kinase kinase 1 isoform X1 [K04368; EC 2.7.12.2]
* MAP2K2 (131823312): dual specificity mitogen-activated protein kinase kinase 2 [K04369; EC 2.7.12.2]
* MAPK1 (131811758): mitogen-activated protein kinase 1 [K04371; EC 2.7.11.24]
* MAPK3 (131820131): mitogen-activated protein kinase 3 [K04371; EC 2.7.11.24]
* RAC1 (131819826): ras-related C3 botulinum toxin substrate 1 isoform X1 [K04392]
* CDC42 (131808912): cell division control protein 42 homolog isoform X1 [K04393]
* 131810066: cell division control protein 42 homolog [K04393]
* 131811594: cell division control protein 42 homolog [K04393]
* 131833155: cell division control protein 42 homolog [K04393]
* PAK1 (131840354): serine/threonine-protein kinase PAK 1 [K04409; EC 2.7.11.1]
* PAK2 (131824683): serine/threonine-protein kinase PAK 2 isoform X1 [K04410; EC 2.7.11.1]
* MAPK8 (131828723): mitogen-activated protein kinase 8 isoform X1 [K04440; EC 2.7.11.24]
* MAPK10 (131831160): mitogen-activated protein kinase 10 isoform X1 [K04440; EC 2.7.11.24]
* MAPK9 (131832665): mitogen-activated protein kinase 9 isoform X1 [K04440; EC 2.7.11.24]
* MAPK13 (131834189): mitogen-activated protein kinase 13 isoform X1 [K04441; EC 2.7.11.24]
* MAPK14 (131834191): mitogen-activated protein kinase 14 isoform X1 [K04441; EC 2.7.11.24]
* MAPK12 (131839655): mitogen-activated protein kinase 12 isoform X1 [K04441; EC 2.7.11.24]
* MAPK11 (131839656): mitogen-activated protein kinase 11 [K04441; EC 2.7.11.24]
* AKT3 (131815063): RAC-gamma serine/threonine-protein kinase isoform X1 [K04456; EC 2.7.11.1]
* AKT2 (131817507): RAC-beta serine/threonine-protein kinase isoform X1 [K04456; EC 2.7.11.1]
* AKT1 (131837056): RAC-alpha serine/threonine-protein kinase [K04456; EC 2.7.11.1]
* 131811641: transforming protein RhoA-like [K04513]
* RHOA (131823928): transforming protein RhoA [K04513]
* APP (131825283): amyloid-beta precursor protein isoform X1 [K04520]
* IL1RAP (131824725): interleukin-1 receptor accessory protein isoform X1 [K04723]
* SCN8A (131838750): voltage-gated sodium channel type VIII alpha [K04840]
* KCNA1 (131838424): potassium voltage-gated channel Shaker-related subfamily A member 1 [K04874]
* KCNA2 (131809643): potassium voltage-gated channel Shaker-related subfamily A member 2 [K04875]
* KCNA4 (131810810): potassium voltage-gated channel Shaker-related subfamily A member 4 [K04877]
* KCNA6 (131838422): potassium voltage-gated channel Shaker-related subfamily A member 6 [K04879]
* KCNQ2 (131807635): potassium voltage-gated channel KQT-like subfamily member 2 [K04927]
* KCNQ3 (131826392): potassium voltage-gated channel KQT-like subfamily member 3 [K04928]
* TRPC6 (131834432): transient receptor potential cation channel subfamily C member 6 [K04969]
* KDR (131824009): vascular endothelial growth factor receptor 2 isoform X1 [K05098; EC 2.7.10.1]
* NTRK3 (131835632): NT-3 growth factor receptor isoform X1 [K05101; EC 2.7.10.1]
* IL1RAPL1 (131820903): interleukin 1 receptor accessory protein-like [K05170]
* IL1RAPL2 (131821020): interleukin 1 receptor accessory protein-like [K05170]
* CD80 (131825089): CD80 antigen [K05412]
* CD86 (131824612): T-lymphocyte activation antigen CD86 isoform X1 [K05413]
* BAIAP2 (131816959): brain-specific angiogenesis inhibitor 1-associated protein 2 isoform X1 [K05627]
* MAGI2 (131829300): membrane-associated guanylate kinase, WW and PDZ domain-containing protein 2 isoform X1 [K05629]
* MAGI1 (131824103): membrane-associated guanylate kinase, WW and PDZ domain-containing protein 1 isoform X1 [K05631]
* 131818685: cadherin 1, type 1, E-cadherin [K05689]
* CDH1 (131818928): cadherin-1 [K05689]
* ACTG1 (131816144): actin, cytoplasmic 2 [K05692]
* ACTB (131820100): actin, cytoplasmic 1 [K05692]
* PTPRF (131810256): receptor-type tyrosine-protein phosphatase F isoform X1 [K05695; EC 3.1.3.48]
* PTPN6 (131838464): tyrosine-protein phosphatase non-receptor type 6 [K05697; EC 3.1.3.48]
* ACTN4 (131818799): alpha-actinin-4 isoform X1 [K05699]
* ACTN1 (131836725): alpha-actinin-1 isoform X1 [K05699]
* VCL (131828809): vinculin isoform X1 [K05700]
* TJP1 (131835702): tight junction protein ZO-1 isoform X1 [K05701]
* AFDN (131833346): afadin isoform X1 [K05702]
* FYN (131833494): tyrosine-protein kinase Fyn isoform X1 [K05703; EC 2.7.10.2]
* SRC (131807708): proto-oncogene tyrosine-protein kinase Src isoform X1 [K05704; EC 2.7.10.2]
* ITGAL (131819303): integrin alpha-L isoform X1 [K05718]
* ITGB1 (131838306): integrin beta-1 [K05719]
* PTK2 (131826363): focal adhesion kinase 1 isoform X1 [K05725; EC 2.7.10.2]
* BCAR1 (131817944): LOW QUALITY PROTEIN: breast cancer anti-estrogen resistance protein 1 [K05726]
* CSK (131835776): tyrosine-protein kinase CSK isoform X1 [K05728; EC 2.7.10.4]
* VAV3 (131810028): guanine nucleotide exchange factor VAV3 isoform X1 [K05730]
* VAV2 (131812504): guanine nucleotide exchange factor VAV2 isoform X1 [K05730]
* VAV1 (131823393): proto-oncogene vav isoform X1 [K05730]
* PAK3 (131821335): serine/threonine-protein kinase PAK 3 isoform X1 [K05733; EC 2.7.11.1]
* PAK4 (131817960): serine/threonine-protein kinase PAK 4 [K05734; EC 2.7.11.1]
* PAK6 (131836104): serine/threonine-protein kinase PAK 6 [K05735; EC 2.7.11.1]
* PAK5 (131808081): serine/threonine-protein kinase PAK 5 [K05736; EC 2.7.11.1]
* GIT1 (131815914): ARF GTPase-activating protein GIT1 isoform X1 [K05737]
* ARPC5L (131813113): actin-related protein 2/3 complex subunit 5-like protein [K05754]
* ARPC5 (131814674): actin-related protein 2/3 complex subunit 5 [K05754]
* ARPC4 (131824203): actin-related protein 2/3 complex subunit 4 [K05755]
* ARPC3 (131811253): actin-related protein 2/3 complex subunit 3 [K05756]
* ARPC1B (131819189): actin-related protein 2/3 complex subunit 1B [K05757]
* ARPC1A (131819191): actin-related protein 2/3 complex subunit 1A [K05757]
* ARPC2 (131827465): actin-related protein 2/3 complex subunit 2 [K05758]
* PXN (131810869): paxillin isoform X1 [K05760]
* RDX (131835552): radixin [K05762]
* MSN (131820827): moesin [K05763]
* LYN (131826820): tyrosine-protein kinase Lyn isoform X1 [K05854; EC 2.7.10.2]
* LCK (131809629): tyrosine-protein kinase Lck [K05856; EC 2.7.10.2]
* PLCG2 (131818792): 1-phosphatidylinositol 4,5-bisphosphate phosphodiesterase gamma-2 [K05859; EC 3.1.4.11]
* PRKCI (131824877): protein kinase C iota type [K06069; EC 2.7.11.13]
* NECTIN1 (131837191): nectin-1 [K06081]
* LMO7 (131813834): LIM domain only protein 7 isoform X1 [K06084]
* SSX2IP (131809293): afadin- and alpha-actinin-binding protein isoform X1 [K06085]
* SORBS1 (131828617): sorbin and SH3 domain-containing protein 1 isoform X1 [K06086]
* F11R (131814384): junctional adhesion molecule A isoform X1 [K06089]
* PARD6B (131807580): partitioning defective 6 homolog beta isoform X1 [K06093]
* PARD6G (131811115): partitioning defective 6 homolog gamma [K06093]
* PARD6A (131818528): partitioning defective 6 homolog alpha isoform X1 [K06093]
* MPDZ (131813236): multiple PDZ domain protein isoform X1 [K06095]
* TJP2 (131812388): tight junction protein ZO-2 isoform X1 [K06098]
* CASK (131822155): calcium/calmodulin-dependent serine protein kinase [K06103; EC 2.7.11.1]
* SPTAN1 (131812911): spectrin alpha chain, non-erythrocytic 1 isoform X1 [K06114]
* SPTBN4 (131818584): spectrin beta, non-erythrocytic 1/4/5 [K06115]
* SPTBN5 (131836148): spectrin beta, non-erythrocytic 1/4/5 [K06115]
* SPTBN1 (131840129): spectrin beta, non-erythrocytic 1/4/5 [K06115]
* PDPK1 (131819765): 3-phosphoinositide-dependent protein kinase 1 isoform X1 [K06276; EC 2.7.11.1]
* CD2 (131809548): T-cell surface antigen CD2 [K06449]
* ITGAM (131819539): integrin alpha-M isoform X1 [K06461]
* ITGAX (131819471): integrin alpha-X [K06462]
* ITGB2 (131825470): integrin beta-2 [K06464]
* CD28 (131827543): CD28 antigen [K06470]
* CD48 (131814778): CD48 antigen isoform X1 [K06479]
* ITGA4 (131827022): integrin alpha-4 isoform X1 [K06483]
* ITGA5 (131838659): integrin alpha-5 isoform X1 [K06484]
* ICAM3 (131823513): intercellular adhesion molecule 3 [K06486]
* ICAM1 (131823508): intercellular adhesion molecule 1 [K06490]
* NCAM2 (131825273): neural cell adhesion molecule 2 isoform X1 [K06491]
* NCAM1 (131835967): neural cell adhesion molecule 1 isoform X1 [K06491]
* ITGB3 (131816001): integrin beta-3 [K06493]
* CD84 (131814639): CD84 antigen [K06511]
* CD96 (131825152): CD96 antigen [K06517]
* ICAM2 (131815676): intercellular adhesion molecule 2 isoform X1 [K06523]
* NECTIN2 (131818104): nectin-2 isoform X1 [K06531]
* SLAMF1 (131814830): signaling lymphocytic activation molecule family member 1 [K06536]
* PVR (131818311): poliovirus receptor [K06539]
* L1CAM (131821590): L1 cell adhesion molecule [K06550]
* CD209 (131823434): CD209 antigen isoform X1 [K06563]
* CD226 (131811129): CD226 antigen [K06567]
* LY9 (131815229): lymphocyte antigen 9 [K06570]
* CD244 (131815231): natural killer cell receptor 2B4 isoform X1 [K06582]
* NECTIN3 (131825158): nectin-3 isoform X1 [K06592]
* NECTIN4 (131814979): nectin-4 isoform X1 [K06593]
* ABL1 (131813028): tyrosine-protein kinase ABL1 isoform X1 [K06619; EC 2.7.10.2]
* NRP1 (131838307): neuropilin 1 [K06724]
* SLAMF7 (131815233): SLAM family member 7 [K06733]
* JAM2 (131825279): junctional adhesion molecule B isoform X1 [K06735]
* CDH2 (131811134): cadherin 2, type 1, N-cadherin [K06736]
* ROBO1 (131825245): roundabout, axon guidance receptor 1 [K06753]
* ROBO2 (131825248): roundabout homolog 2 isoform X1 [K06754]
* ROBO3 (131838097): roundabout, axon guidance receptor 3 [K06755]
* NRCAM (131829230): neuronal cell adhesion molecule [K06756]
* NFASC (131814684): neurofascin [K06757]
* CNTN1 (131838872): contactin 1 [K06759]
* CNTN2 (131814904): contactin 2 [K06760]
* DCC (131811407): deleted in colorectal carcinoma [K06765]
* MPZ (131814527): myelin protein zero [K06770]
* MAG (131818415): myelin associated glycoprotein [K06771]
* PTPRD (131812986): receptor-type tyrosine-protein phosphatase delta [K06777; EC 3.1.3.48]
* PTPRS (131823347): receptor-type tyrosine-protein phosphatase S [K06778; EC 3.1.3.48]
* CADM3 (131814637): cell adhesion molecule 3 [K06780]
* CADM1 (131836217): cell adhesion molecule 1 [K06781]
* CADM2 (131825657): cell adhesion molecule 2 [K06782]
* CADM4 (131818966): cell adhesion molecule 4 [K06783]
* ROBO4 (131838108): roundabout, axon guidance receptor 4 [K06784]
* JAM3 (131838802): junctional adhesion molecule C isoform X1 [K06785]
* IGSF5 (131825386): immunoglobulin superfamily member 5 isoform X1 [K06786]
* ESAM (131838064): endothelial cell adhesion molecule [K06787]
* CXADR (131825266): coxsackievirus and adenovirus receptor [K06788]
* CLMP (131837707): adipocyte-specific adhesion molecule [K06789]
* NRP2 (131827538): neuropilin 2 [K06819]
* PLXNA2 (131814780): plexin A [K06820]
* PLXNA3 (131821513): plexin A [K06820]
* PLXNA1 (131824311): plexin A [K06820]
* PLXNA4 (131829781): plexin A [K06820]
* SLIT1 (131828596): slit homolog 1 protein [K06838]
* SLIT2 (131825397): slit homolog 2 protein isoform X1 [K06839]
* NTN1 (131815733): netrin-1 [K06843]
* SLIT3 (131831887): slit homolog 3 protein [K06850]
* FOXO1 (131813512): forkhead box protein O1 [K07201]
* PTPN11 (131811048): tyrosine-protein phosphatase non-receptor type 11 isoform X1 [K07293; EC 3.1.3.48]
* LCP2 (131831899): lymphocyte cytosolic protein 2 [K07361]
* NCK1 (131824574): NCK adaptor protein 1 [K07365]
* 131810812: tubulin alpha-3 chain [K07374]
* 131811241: tubulin alpha-3 chain-like [K07374]
* 131814751: tubulin alpha-8 chain isoform X1 [K07374]
* 131819705: tubulin alpha-1B chain-like [K07374]
* 131824412: tubulin alpha-1A chain-like [K07374]
* 131827429: tubulin alpha-4A chain [K07374]
* TUBAL3 (131838055): LOW QUALITY PROTEIN: tubulin alpha chain-like 3 [K07374]
* TUBA8 (131838335): tubulin alpha-8 chain isoform X1 [K07374]
* 131838804: tubulin alpha-1B chain isoform X1 [K07374]
* 131838805: tubulin alpha-1A chain [K07374]
* 131838806: tubulin alpha-1C chain isoform X1 [K07374]
* TUBB1 (131807671): tubulin beta-1 chain isoform X1 [K07375]
* TUBB6 (131811842): tubulin beta-6 chain isoform X1 [K07375]
* TUBB4B (131812304): tubulin beta-4B chain [K07375]
* TUBB3 (131818429): tubulin beta-3 chain [K07375]
* TUBB4A (131823379): tubulin beta-4A chain [K07375]
* TUBB (131834412): tubulin beta chain [K07375]
* TUBB2A (131834463): tubulin beta-2A chain [K07375]
* 131834464: tubulin beta-2B chain [K07375]
* 131835737: tubulin beta chain [K07375]
* NLGN2 (131815884): neuroligin [K07378]
* NLGN3 (131820823): neuroligin [K07378]
* NLGN4X (131821745): neuroligin [K07378]
* NLGN1 (131824857): neuroligin [K07378]
* CNTNAP1 (131816626): contactin-associated protein 1 isoform X1 [K07379]
* CNTNAP2 (131829903): contactin-associated protein-like 2 [K07380]
* UNC5D (131820531): netrin receptor unc-5 [K07521]
* UNC5B (131828861): netrin receptor unc-5 [K07521]
* UNC5C (131830206): netrin receptor unc-5 [K07521]
* UNC5A (131831958): netrin receptor unc-5 [K07521]
* LRRC4C (131811498): netrin-G1 ligand [K07523]
* SRGAP2 (131815012): SLIT-ROBO Rho GTPase activating protein [K07526]
* SRGAP3 (131824185): SLIT-ROBO Rho GTPase activating protein [K07526]
* SRGAP1 (131838502): SLIT-ROBO Rho GTPase activating protein [K07526]
* RAP1B (131839131): ras-related protein Rap-1b [K07836]
* ARF6 (131836530): ADP-ribosylation factor 6 [K07941]
* SH2D1B (131814804): SH2 domain-containing protein 1B [K07989]
* SH2D1A (131821685): SH2 domain-containing protein 1A [K07990]
* EZR (131833415): ezrin isoform X1 [K08007]
* RAPGEF2 (131831843): rap guanine nucleotide exchange factor 2 isoform X1 [K08018]
* RAPGEF6 (131832007): rap guanine nucleotide exchange factor 6 isoform X1 [K08020]
* PTPRZ1 (131829681): receptor-type tyrosine-protein phosphatase zeta [K08114; EC 3.1.3.48]
* TRIO (131831591): triple functional domain protein [K08810; EC 2.7.11.1]
* ANK2 (131828966): ankyrin-2 [K09255]
* ANK3 (131828932): ankyrin-3 [K09259]
* MYH10 (131817118): myosin-10 isoform X1 [K10352]
* MYH14 (131817536): myosin-14 isoform X1 [K10352]
* MYH11 (131820091): myosin-11 isoform X1 [K10352]
* MYH9 (131839417): myosin-9 [K10352]
* DYNLL1 (131811813): dynein light chain LC8-type [K10418]
* DYNLL2 (131815912): dynein light chain LC8-type [K10418]
* MAP2 (131827507): microtubule-associated protein 2 [K10430]
* MYL6B (131838608): myosin light chain 6B [K12751]
* MYL6 (131838609): myosin light polypeptide 6 isoform X1 [K12751]
* MYL9 (131807732): myosin regulatory light polypeptide 9 [K12755]
* 131810837: myosin regulatory light polypeptide 9 isoform X1 [K12757]
* 131810838: myosin regulatory light chain 12B [K12757]
* 131824425: myosin regulatory light chain 12B-like [K12757]
* CD2AP (131834073): CD2-associated protein isoform X1 [K13738]
* DOK1 (131840337): docking protein 1 [K14752]
* RIMS1 (131834169): regulating synaptic membrane exocytosis protein 1 [K15291]
* ERC1 (131838373): ELKS/RAB6-interacting/CAST family member 1 [K16072]
* TIGIT (131825108): T-cell immunoreceptor with Ig and ITIM domains [K16350]
* LRFN4 (131816193): leucine-rich repeat and fibronectin type-III domain-containing protein 4 [K16357]
* LRFN5 (131836506): leucine-rich repeat and fibronectin type-III domain-containing protein 5 isoform X1 [K16358]
* LRRC4B (131817547): netrin-G3 ligand [K16360]
* CRTAM (131837618): cytotoxic and regulatory T-cell molecule [K16361]
* GLDN (131836287): gliomedin [K16364]
* IQGAP1 (131835568): ras GTPase-activating-like protein IQGAP1 [K16848]
* SLAMF6 (131814873): SLAM family member 6 [K16852]
* ACTR2 (131840212): actin-related protein 2 [K17260]
* MBP (131811834): myelin basic protein isoform X1 [K17269]
* PRKCQ (131838071): protein kinase C theta type isoform X1 [K18052; EC 2.7.11.13]
* NPHS2 (131814671): podocin isoform X1 [K18268]
* 131826035: actin-related protein 3-like [K18584]
* ACTR3 (131826940): actin-related protein 3 isoform X1 [K18584]
* ACTR3B (131829971): actin-related protein 3B isoform X1 [K18584]
* PMP22 (131815918): peripheral myelin protein 22 [K19289]
* PRKCB (131819600): protein kinase C beta type isoform X1 [K19662; EC 2.7.11.13]
* PRKCG (131818861): protein kinase C gamma type [K19663; EC 2.7.11.13]
* MTSS2 (131818633): metastasis suppressor protein 1 [K20128]
* MTSS1 (131826417): metastasis suppressor protein 1 [K20128]
* DOK2 (131834321): docking protein 2 isoform X1 [K20234]
* GRIP2 (131824261): glutamate receptor-interacting protein [K20251]
* GRIP1 (131839117): glutamate receptor-interacting protein [K20251]
* CASKIN2 (131816780): CASK-interacting protein [K21952]
* CASKIN1 (131819180): CASK-interacting protein [K21952]
* WASL (131829700): actin nucleation-promoting factor WASL [K23612]
* SPTBN2 (131816150): spectrin beta, non-erythrocytic 2 [K23932]
* EPB41L1 (131807740): band 4.1-like protein 1 isoform X1 [K23961]
* EPB41L3 (131811800): band 4.1-like protein 3 isoform X1 [K23961]
* EPB41L2 (131833802): band 4.1-like protein 2 isoform X1 [K23961]
* MPP3 (131815967): MAGUK p55 subfamily member 3 [K24049]
* MPP7 (131838119): MAGUK p55 subfamily member 7 isoform X1 [K24049]
* NPHS1 (131818541): nephrin [K24496]
* 131828040: myelin P2 protein [K24977]
* SLITRK1 (131813978): SLIT and NTRK-like protein 1 [K25832]
* SLITRK2 (131821682): SLIT and NTRK-like protein 2 [K25833]
* SLITRK3 (131824906): SLIT and NTRK-like protein 3 [K25834]
* SLITRK5 (131813955): SLIT and NTRK-like protein 5 [K25836]
* SLITRK6 (131813912): SLIT and NTRK-like protein 6 [K25837]
* KIRREL1 (131814337): Kirrel/Neph family protein [K25874]
* KIRREL2 (131818011): Kirrel/Neph family protein [K25874]
* KIRREL3 (131838386): Kirrel/Neph family protein [K25874]
* PPFIA4 (131814818): liprin-alpha [K26226]
* PPFIA1 (131817119): liprin-alpha [K26226]
* PPFIA3 (131818367): liprin-alpha [K26226]
* PPFIA2 (131839213): liprin-alpha [K26226]
* JAML (131836553): junctional adhesion molecule-like [K28137]
* PALS2 (131829513): protein PALS2 isoform X1 [K28619]

The pathway described above: IgSF CAM signaling - Mustela lutreola (European mink)
KEGG pathway mlk04517
